Organism: Laodelphax striatellus. Proteins placed by automatic annotation (unreviewed entries).

Member: tRNA (guanine(46)-N(7))-methyltransferase (EC 2.1.1.33). Genes: LSTR_LSTR009150 (A0A482XRM2)
  guanosine(46) in tRNA + S-adenosyl-L-methionine = N(7)-methylguanosine(46) in tRNA + S-adenosyl-L-homocysteine [RHEA:42708]
Other members. Genes: LSTR_LSTR010738 (A0A482XT35)

Pathway: N(7)-methylguanine-tRNA biosynthesis (trna modification) in Laodelphax striatellus.
